Amino acid metabolism > biosynthesis > aspartate family > aspartate-derived amino acids > methionine > S-methylmethionine cycle > methionine S-methyltransferase
Asparagus officinalis, MapMan bin assignment (PLAZA 5.0)

Identifier: 4.1.2.2.6.3.2
Parent bin: Amino acid metabolism > biosynthesis > aspartate family > aspartate-derived amino acids > methionine > S-methylmethionine cycle

Genes assigned to this bin (1):
- evm.TU.AsparagusV1_04.2692.V1.1
